Francisella tularensis subsp. mediasiatica 2023 Sample 538
==========================================================

Carbohydrate-active enzymes of this genome, by CAZy family (locus or protein name [GenBank protein]).
Taxonomy ID: 135248
Lineage: cellular organisms; Bacteria; Pseudomonadati; Pseudomonadota; Gammaproteobacteria; Thiotrichales; Francisellaceae; Francisella; Francisella tularensis
Glycoside Hydrolases (GH) in 24 proteins; GlycosylTransferases (GT) in 20 proteins; Carbohydrate Esterases (CE) in 2 proteins; Carbohydrate-Binding Modules (CBM) in 7 proteins

GH3 (2): Q1H01_01880 [WKL74384.1]; Q1H01_05015 [WKL73306.1]
GH18 (2): Q1H01_01505 (fragment) [WKL74321.1]; Q1H01_00685 [WKL74194.1]
GH18+CBM5+CBM5 (1): Q1H01_07710 [WKL73744.1]
GH20 (1): Q1H01_03825 (fragment) [WKL74687.1]
GH23 (1): Q1H01_03145 [WKL74579.1]
GH31 (3): Q1H01_05215 (fragment) [WKL73339.1]; Q1H01_05205 (fragment) [WKL73337.1]; Q1H01_05210 (fragment) [WKL73338.1]
GH32 (1): Q1H01_00150 [WKL74102.1]
GH33 (1): Q1H01_03140 [WKL74578.1]
GH37 (3): Q1H01_03705 (fragment) [WKL74880.1]; Q1H01_03700 (fragment) [WKL74879.1]; Q1H01_03710 (fragment) [WKL74668.1]
GH42 (1): Q1H01_03295 (fragment) [WKL74602.1]
GH73 (1): Q1H01_05325 [WKL73359.1]
GH77 (1): Q1H01_03245 (MalQ) [WKL74876.1]
GH102 (1): Q1H01_06000 [WKL73468.1]
GHnc (1): Q1H01_05170 [WKL73331.1]
GT2 (6): Q1H01_01385 [WKL74304.1]; Q1H01_05875 [WKL73447.1]; Q1H01_08235 [WKL73836.1]; Q1H01_08130 [WKL73821.1]; Q1H01_08350 [WKL73852.1]; Q1H01_05870 [WKL73446.1]
GT4 (6): Q1H01_04890 [WKL74861.1]; Q1H01_08375 [WKL73857.1]; Q1H01_08395 [WKL73860.1]; Q1H01_05900 [WKL73452.1]; Q1H01_09630 (fragment) [WKL74048.1]; Q1H01_05865 [WKL73445.1]
GT5 (1): Q1H01_03235 (GlgA) [WKL74594.1]
GT8 (1): Q1H01_04880 [WKL74859.1]
GT19 (1): Q1H01_01865 (LpxB) [WKL74381.1]
GT28 (1): Q1H01_05780 (MurG) [WKL73434.1]
GT30 (1): Q1H01_01905 (WaaA) [WKL74388.1]
GT35 (1): Q1H01_03240 [WKL74595.1]
GT119 (1): Q1H01_08140 (FtsW) [WKL73823.1]
GT121 (1): Q1H01_04875 [WKL74858.1]
CE9 (1): Q1H01_04625 (NagA) [WKL74819.1]
CE11 (1): Q1H01_09270 (LpxC) [WKL74001.1]
CBM5+CBM5+GH18 (1): Q1H01_01500 (fragment) [WKL74320.1]
CBM48+GH13 (2): Q1H01_03220 (GlgB) [WKL74591.1]; Q1H01_03215 (PulA) [WKL74590.1]
CBM73+CBM5 (1): Q1H01_01820 (fragment) [WKL74372.1]
CBM73+GH18 (1): Q1H01_00340 [WKL74134.1]